Histidine metabolism in Cellulomonas marina CGMCC 4 6945
Subsystem of EMBL GEMs Cellulomonas marina CGMCC 4 6945, a genome-scale metabolic model of Cellulomonas marina CGMCC 4 6945. It holds 10 reactions and 10 genes.
The model file names no subsystems; reactions are grouped by the subsystem or pathway that their identifiers have in BiGG, VMH, KEGG or MetaCyc, so a group may be only a fragment of its pathway.

reaction | equation | compartment | EC | gene rule | PMID
PRPPS: Phosphoribosylpyrophosphate synthetase | ATP + Alpha-D-Ribose 5-phosphate <=> AMP + H+ + 5-Phospho-alpha-D-ribose 1-diphosphate | cytosol | 2.7.6.1 | WP_090031514.1 | -
ATPPRT: ATP phosphoribosyltransferase | ATP + 5-Phospho-alpha-D-ribose 1-diphosphate => Diphosphate + 1-(5-Phosphoribosyl)-ATP | cytosol | 2.4.2.17 | WP_090030916.1 | -
PRATPP: Phosphoribosyl-ATP pyrophosphatase | H2O + 1-(5-Phosphoribosyl)-ATP => H+ + Diphosphate + 1-(5-Phosphoribosyl)-AMP | cytosol | 3.6.1.31 | WP_090030915.1 | -
PRAMPC: Phosphoribosyl-AMP cyclohydrolase | H2O + 1-(5-Phosphoribosyl)-AMP => 1-(5-Phosphoribosyl)-5-[(5-phosphoribosylamino)methylideneamino]imidazole-4-carboxamide | cytosol | 3.5.4.19 | - | -
PRMICI: 1-(5-phosphoribosyl)-5-[(5-phosphoribosylamino)methylideneamino)imidazole-4-carboxamide isomerase | 1-(5-Phosphoribosyl)-5-[(5-phosphoribosylamino)methylideneamino]imidazole-4-carboxamide <=> 5-[(5-phospho-1-deoxyribulos-1-ylamino)methylideneamino]-1-(5-phosphoribosyl)imidazole-4-carboxamide | cytosol | 5.3.1.16 | WP_090030307.1 | -
IG3PS: Imidazole-glycerol-3-phosphate synthase | L-Glutamine + 5-[(5-phospho-1-deoxyribulos-1-ylamino)methylideneamino]-1-(5-phosphoribosyl)imidazole-4-carboxamide => 5-Amino-1-(5-Phospho-D-ribosyl)imidazole-4-carboxamide + D-erythro-1-(Imidazol-4-yl)glycerol 3-phosphate + L-Glutamate + H+ | cytosol | 4.1.3.- | WP_090033704.1 | -
IGPDH: Imidazoleglycerol-phosphate dehydratase | D-erythro-1-(Imidazol-4-yl)glycerol 3-phosphate => H2O + 3-(Imidazol-4-yl)-2-oxopropyl phosphate | cytosol | 4.2.1.19 | WP_090030301.1 | -
HSTPT: Histidinol-phosphate transaminase | L-Glutamate + 3-(Imidazol-4-yl)-2-oxopropyl phosphate => 2-Oxoglutarate + L-Histidinol phosphate | cytosol | 2.6.1.9 | WP_090030299.1 or WP_090032636.1 | -
HISTP: Histidinol-phosphatase | H2O + L-Histidinol phosphate => L-Histidinol + Phosphate | cytosol | 3.1.3.15 | WP_090029762.1 | -
HISTD: Histidinol dehydrogenase | H2O + L-Histidinol + 2 Nicotinamide adenine dinucleotide => 3 H+ + L-Histidine + 2 Nicotinamide adenine dinucleotide - reduced | cytosol | 1.1.1.23 | WP_090030297.1 | -

Genes: WP_090030916.1, WP_090030297.1, WP_090029762.1, WP_090030299.1, WP_090032636.1, WP_090033704.1, WP_090030301.1, WP_090030915.1, WP_090030307.1, WP_090031514.1